Organism: Acinetobacter rongchengensis. Proteins placed by automatic annotation (unreviewed entries).

Member: apolipoprotein N-acyltransferase (EC 2.3.1.269). Genes: lnt (D7V20_01840, A0A3A8F0L3)
  N-terminal S-1,2-diacyl-sn-glyceryl-L-cysteinyl-[lipoprotein] + a glycerophospholipid = N-acyl-S-1,2-diacyl-sn-glyceryl-L-cysteinyl-[lipoprotein] + a 2-acyl-sn-glycero-3-phospholipid + H(+) [RHEA:48228]

Pathway: lipoprotein biosynthesis (N-acyl transfer) (protein modification) in Acinetobacter rongchengensis.
